Dimethylallyl diphosphate biosynthesis in Arminella tubonensis

Class: Isoprenoid biosynthesis. Proteins placed by automatic annotation (unreviewed entries).

Sub-pathway: dimethylallyl diphosphate from (2E)-4-hydroxy-3-methylbutenyl diphosphate
Step 1 of 1: 4-hydroxy-3-methylbut-2-enyl diphosphate reductase (EC 1.17.7.4). Genes: ispH (CPY51_26820, A0A2W4C6W7)
  isopentenyl diphosphate + 2 oxidized [2Fe-2S]-[ferredoxin] + H2O = (2E)-4-hydroxy-3-methylbut-2-enyl diphosphate + 2 reduced [2Fe-2S]-[ferredoxin] + 2 H(+) [RHEA:24488]
  dimethylallyl diphosphate + 2 oxidized [2Fe-2S]-[ferredoxin] + H2O = (2E)-4-hydroxy-3-methylbut-2-enyl diphosphate + 2 reduced [2Fe-2S]-[ferredoxin] + 2 H(+) [RHEA:24825]
